beta-Lactam resistance - Delftia sp. Cs1-4
KEGG pathway del01501
Organism: Delftia sp. Cs1-4 (Prokaryotes > Bacteria > Betaproteobacteria > Delftia)
Projected from a reference pathway through KEGG orthologs, so not all of it need apply to this organism.
Class: Human Diseases > Drug resistance: antimicrobial

## Interactions and regulation (reference wiring, genes placed by orthology)
- UDPMurNAc(oyl-L-Ala-D-gamma-Glu-L-Lys-D-Ala-D-Ala) inhibits DelCs14_2236 [ampR].
- DelCs14_0857 [adeS] indirectly activates DelCs14_0859 [adeB].
- DelCs14_2272 [oxa]/DelCs14_4323 [oxa] inhibits beta-Lactam antibiotics.
- beta-Lactam antibiotics inhibits DelCs14_1033 [mrcA]/DelCs14_3119 [mrcA]/DelCs14_5640 [mrcA], DelCs14_0370 [mrdA], DelCs14_3117 [ftsI]/DelCs14_5067 [ftsI] and the complex of DelCs14_0443 [acrB] group (DelCs14_0443 [acrB], DelCs14_2844 [acrB], DelCs14_3401 [acrB], DelCs14_0859 [adeB]) + DelCs14_0444 [acrA]/DelCs14_2845 [acrA]/DelCs14_3402 [acrA] + DelCs14_2239 [tolC] group (DelCs14_2239 [tolC], DelCs14_2841 [tolC], DelCs14_0442 [oprM], DelCs14_2604 [oprM], DelCs14_3074 [oprM], DelCs14_3400 [oprM], DelCs14_3485 [oprM], DelCs14_4337 [oprM], DelCs14_4425 [oprM], DelCs14_5776 [oprM]).
- beta-Lactam antibiotics indirectly activates DelCs14_0335 [ampG].
- DelCs14_0335 [ampG] indirectly activates DelCs14_1359 [nagZ].
- DelCs14_1359 [nagZ] indirectly inhibits DelCs14_2236 [ampR].
- DelCs14_2237 [penP] inhibits beta-Lactam antibiotics.
- DelCs14_0858 [adeR] indirectly activates DelCs14_0859 [adeB].

## Genes
- DelCs14_0335: major facilitator superfamily MFS_1 [K08218]
- DelCs14_1359: glycoside hydrolase family 3 domain protein [K01207; EC 3.2.1.52]
- DelCs14_2236: transcriptional regulator, LysR family [K17850]
- DelCs14_2237: Beta-lactamase [K17836; EC 3.5.2.6]
- DelCs14_4203: release factor H-coupled RctB family protein [K18148]
- DelCs14_0444: efflux transporter, RND family, MFP subunit [K03585]
- DelCs14_2845: efflux transporter, RND family, MFP subunit [K03585]
- DelCs14_3402: efflux transporter, RND family, MFP subunit [K03585]
- DelCs14_0443: transporter, hydrophobe/amphiphile efflux-1 (HAE1) family [K18138]
- DelCs14_2844: acriflavin resistance protein [K18138]
- DelCs14_3401: transporter, hydrophobe/amphiphile efflux-1 (HAE1) family [K18138]
- DelCs14_0442: RND efflux system, outer membrane lipoprotein, NodT family [K18139]
- DelCs14_2604: RND efflux system, outer membrane lipoprotein, NodT family [K18139]
- DelCs14_3074: RND efflux system, outer membrane lipoprotein, NodT family [K18139]
- DelCs14_3400: RND efflux system, outer membrane lipoprotein, NodT family [K18139]
- DelCs14_3485: RND efflux system, outer membrane lipoprotein, NodT family [K18139]
- DelCs14_4337: RND efflux system, outer membrane lipoprotein, NodT family [K18139]
- DelCs14_4425: RND efflux system, outer membrane lipoprotein, NodT family [K18139]
- DelCs14_5776: RND efflux system, outer membrane lipoprotein, NodT family [K18139]
- DelCs14_0857: integral membrane sensor signal transduction histidine kinase [K18143; EC 2.7.13.3]
- DelCs14_0858: two component transcriptional regulator, winged helix family [K18144]
- DelCs14_0859: transporter, hydrophobe/amphiphile efflux-1 (HAE1) family [K18146]
- DelCs14_2239: outer membrane efflux protein [K12340]
- DelCs14_2841: type I secretion outer membrane protein, TolC family [K12340]
- DelCs14_1033: penicillin-binding protein, 1A family [K05366; EC 2.4.99.28, 3.4.16.4]
- DelCs14_3119: penicillin-binding protein, 1A family [K05366; EC 2.4.99.28, 3.4.16.4]
- DelCs14_5640: Peptidoglycan glycosyltransferase [K05366; EC 2.4.99.28, 3.4.16.4]
- DelCs14_0370: penicillin-binding protein 2 [K05515; EC 3.4.16.4]
- DelCs14_3117: Peptidoglycan glycosyltransferase [K03587; EC 3.4.16.4]
- DelCs14_5067: Peptidoglycan glycosyltransferase [K03587; EC 3.4.16.4]
- DelCs14_2272: Beta-lactamase [K17838; EC 3.5.2.6]
- [EC:3.5.2.6]
- DelCs14_4323: Beta-lactamase [K17838; EC 3.5.2.6]
